Organism: Flavobacterium saccharophilum. Proteins placed by automatic annotation (unreviewed entries).

Sub-pathway: L-threonine from L-aspartate
Step 1 of 5: aspartate kinase (EC 2.7.2.4). Genes: SAMN05444366_0061 (A0A1M6Z044)
  L-aspartate + ATP = 4-phospho-L-aspartate + ADP [RHEA:23776]
Step 1 of 5: aspartate kinase (EC 2.7.2.4); homoserine dehydrogenase (EC 1.1.1.3). Genes: SAMN05444366_0941 (A0A1M7B634), SAMN05444366_1829 (A0A1M7E3F5)
  L-aspartate + ATP = 4-phospho-L-aspartate + ADP [RHEA:23776]
  L-homoserine + NAD(+) = L-aspartate 4-semialdehyde + NADH + H(+) [RHEA:15757]
  L-homoserine + NADP(+) = L-aspartate 4-semialdehyde + NADPH + H(+) [RHEA:15761]
Step 2 of 5: aspartate-semialdehyde dehydrogenase (EC 1.2.1.11). Genes: asd (SAMN05444366_0759, A0A1M7APQ5)
  L-aspartate 4-semialdehyde + phosphate + NADP(+) = 4-phospho-L-aspartate + NADPH + H(+) [RHEA:24284]
Step 3 of 5: homoserine dehydrogenase (EC 1.1.1.3). Genes: SAMN05444366_0938 (A0A1M7B5S9)
  L-homoserine + NADP(+) = L-aspartate 4-semialdehyde + NADPH + H(+) [RHEA:15761]
Step 4 of 5: homoserine kinase (EC 2.7.1.39). Genes: thrB (SAMN05444366_1830, A0A1M7E3J6)
  L-homoserine + ATP = O-phospho-L-homoserine + ADP + H(+) [RHEA:13985]
Step 5 of 5: threonine synthase (EC 4.2.3.1). Genes: SAMN05444366_1831 (A0A1M7E3S7)
  O-phospho-L-homoserine + H2O = L-threonine + phosphate [RHEA:10840]

Pathway: L-threonine biosynthesis (amino-acid biosynthesis) in Flavobacterium saccharophilum.
